RNA processing > RNA 3'-end processing > mRNA polyadenylation > Cleavage and Polyadenylation Specificity Factor (CPSF) complex > component CPSF160/Yhh1
Oryza sativa ssp. indica, MapMan bin assignment (PLAZA 5.0)

Identifier: 16.3.1.2.1
Parent bin: RNA processing > RNA 3'-end processing > mRNA polyadenylation > Cleavage and Polyadenylation Specificity Factor (CPSF) complex

Genes assigned to this bin (1):
- OsR498G0407837000.01
